Enterobacter roggenkampii VT5-1
===============================

Carbohydrate-active enzymes of this genome, by CAZy family (locus or protein name [GenBank protein]).
Taxonomy ID: 1812935
Lineage: cellular organisms; Bacteria; Pseudomonadati; Pseudomonadota; Gammaproteobacteria; Enterobacterales; Enterobacteriaceae; Enterobacter; Enterobacter cloacae complex
Glycoside Hydrolases (GH) in 66 proteins; GlycosylTransferases (GT) in 45 proteins; Carbohydrate Esterases (CE) in 6 proteins; Carbohydrate-Binding Modules (CBM) in 12 proteins

GH1 (6): VT5_33650 [BHE60174.1]; VT5_00360 [BHE56845.1]; VT5_35750 [BHE60384.1]; VT5_37280 [BHE60537.1]; VT5_29510 (AscB) [BHE59760.1]; VT5_13260 [BHE58135.1]
GH2 (3): VT5_09890 [BHE57798.1]; VT5_31690 (LacZ) [BHE59978.1]; VT5_22720 [BHE59081.1]
GH3 (3): VT5_17900 [BHE58599.1]; VT5_16700 (NagZ) [BHE58479.1]; VT5_29430 (BglX) [BHE59752.1]
GH4 (3): VT5_17550 [BHE58564.1]; VT5_00150 [BHE56824.1]; VT5_34180 [BHE60227.1]
GH5 (1): VT5_05300 [BHE57339.1]
GH8 (2): VT5_43490 (BcsZ) [BHE61158.1]; VT5_43590 [BHE61168.1]
GH13 (6): VT5_01650 [BHE56974.1]; VT5_21300 [BHE58939.1]; VT5_24250 [BHE59234.1]; VT5_04890 (TreC) [BHE57298.1]; VT5_22530 (TreY) [BHE59062.1]; VT5_27800 (AmyA) [BHE59589.1]
GH18 (1): VT5_17230 [BHE58532.1]
GH18+CBM5+CBM5 (1): VT5_13990 [BHE58208.1]
GH19 (1): VT5_27380 [BHE59547.1]
GH20 (1): VT5_04930 [BHE57302.1]
GH23 (7): VT5_25520 (EmtA) [BHE59361.1]; VT5_37770 (MltC) [BHE60586.1]; VT5_14000 (IagB) [BHE58209.1]; VT5_39850 [BHE60794.1]; VT5_30130 [BHE59822.1]; VT5_34450 (MltF) [BHE60254.1]; VT5_06290 (SltY) [BHE57438.1]
GH23+CBM50+CBM50 (1): VT5_08130 (MltD) [BHE57622.1]
GH24 (3): VT5_38990 [BHE60708.1]; VT5_43360 (fragment) [BHE61145.1]; VT5_30340 [BHE59843.1]
GH31 (3): VT5_13310 [BHE58140.1]; VT5_45040 [BHE61313.1]; VT5_00860 (YicI) [BHE56895.1]
GH32 (2): VT5_22840 [BHE59093.1]; VT5_29220 [BHE59731.1]
GH36 (1): VT5_44820 [BHE61291.1]
GH37 (1): VT5_43330 [BHE61142.1]
GH38 (2): VT5_04850 [BHE57294.1]; VT5_12380 (MngB) [BHE58047.1]
GH43 (1): VT5_07250 [BHE57534.1]
GH43+CBM91 (1): VT5_05070 [BHE57316.1]
GH65 (1): VT5_24180 [BHE59227.1]
GH73 (1): VT5_16440 (FlgJ) [BHE58453.1]
GH77 (1): VT5_42430 (MalQ) [BHE61052.1]
GH102 (1): VT5_36550 (MltA) [BHE60464.1]
GH103 (1): VT5_35580 (MltB) [BHE60367.1]
GH186 (2): VT5_16140 (MdoG) [BHE58423.1]; VT5_21440 [BHE58953.1]
GHnc (2): VT5_00210 [BHE56830.1]; VT5_01660 [BHE56975.1]
GT2 (12): VT5_28890 (Wcaa_1) [BHE59698.1]; VT5_43530 (fragment) [BHE61162.1]; VT5_16150 (MdoH) [BHE58424.1]; VT5_22660 [BHE59075.1]; VT5_01230 [BHE56932.1]; VT5_01130 [BHE56922.1]; VT5_01090 [BHE56918.1]; VT5_28850 (WcaE) [BHE59694.1]; VT5_42720 [BHE61081.1]; VT5_42840 (ArnC) [BHE61093.1]; VT5_40020 (Wcaa_2) (fragment) [BHE60811.1]; VT5_37980 (PgaC) [BHE60607.1]
GT4 (10): VT5_28800 (WcaI) [BHE59689.1]; VT5_32280 [BHE60037.1]; VT5_28630 [BHE59672.1]; VT5_32180 [BHE60027.1]; VT5_28740 (WcaL) [BHE59683.1]; VT5_01150 [BHE56924.1]; VT5_32240 [BHE60033.1]; VT5_32270 [BHE60036.1]; VT5_32250 [BHE60034.1]; VT5_01160 [BHE56925.1]
GT5 (1): VT5_42510 (GlgA) [BHE61060.1]
GT9 (3): VT5_01180 (RfaC) [BHE56927.1]; VT5_01170 (RfaQ) [BHE56926.1]; VT5_01190 (RfaF) [BHE56928.1]
GT19 (1): VT5_07890 (LpxB) [BHE57598.1]
GT20 (1): VT5_26600 (OtsA) [BHE59469.1]
GT26 (1): VT5_44070 (WecG) [BHE61216.1]
GT28 (1): VT5_07050 (MurG) [BHE57514.1]
GT30 (1): VT5_01100 (WaaA) [BHE56919.1]
GT35 (2): VT5_42440 (MalP) [BHE61053.1]; VT5_42500 (GlgP) [BHE61059.1]
GT51 (5): VT5_34150 (PbpC) [BHE60224.1]; VT5_40670 (MtgA) [BHE60876.1]; VT5_42240 (MrcA) [BHE61033.1]; VT5_07580 (MrcB) [BHE57567.1]; VT5_12310 (SdhB) [BHE58040.1]
GT56 (1): VT5_44090 [BHE61218.1]
GT83 (1): VT5_42810 (ArnT) [BHE61090.1]
GT119 (2): VT5_11780 (MrdB) [BHE57987.1]; VT5_07040 (FtsW) [BHE57513.1]
GT120 (1): VT5_44080 (WzyE) [BHE61217.1]
GTnc (2): VT5_28870 (WcaC) [BHE59696.1]; VT5_28640 [BHE59673.1]
CE4 (1): VT5_15550 (Puue_1) [BHE58364.1]
CE4+GH153 (1): VT5_37970 (PgaB) [BHE60606.1]
CE8 (1): VT5_12670 [BHE58076.1]
CE9 (1): VT5_12010 (NagA) [BHE58010.1]
CE11 (1): VT5_07110 (LpxC) [BHE57520.1]
CEnc (1): VT5_17560 (ChbG) [BHE58565.1]
CBM34+GH13 (1): VT5_09210 (MalZ) [BHE57730.1]
CBM48+GH13 (4): VT5_42530 (Glgx_2) [BHE61062.1]; VT5_22520 (Glgx_1) [BHE59061.1]; VT5_22540 (TreZ) [BHE59063.1]; VT5_42540 (GlgB) [BHE61063.1]
CBM50 (3): VT5_26190 (MepM) [BHE59428.1]; VT5_37150 (ActS) [BHE60524.1]; VT5_36060 (NlpD) [BHE60415.1]
CBM73+GH19 (1): VT5_14010 [BHE58210.1]